# Inositol phosphate metabolism - Bifidobacterium asteroides
KEGG pathway bast00562
Organism: Bifidobacterium asteroides (Prokaryotes > Bacteria > Actinomycetota > Bifidobacterium)
Genes are placed on KEGG's reference pathway by orthology. The organism may not use every step.
Class: Metabolism > Carbohydrate metabolism

[Reactions]
  1D-myo-Inositol 3-phosphate => myo-Inositol. 1D-myo-Inositol 3-phosphate + H2O <=> myo-Inositol + Orthophosphate (R01187, EC 3.1.3.25). Catalysed by myo-inositol-1(or 4)-monophosphatase: BAST_1108.
  Inositol 1-phosphate => myo-Inositol. Inositol 1-phosphate + H2O <=> myo-Inositol + Orthophosphate (R01185, EC 3.1.3.25). Catalysed by myo-inositol-1(or 4)-monophosphatase: BAST_1108.
  Glycerone phosphate => D-Glyceraldehyde 3-phosphate. D-Glyceraldehyde 3-phosphate <=> Glycerone phosphate (R01015, EC 5.3.1.1). Catalysed by triosephosphate isomerase (TIM): BAST_0813.
  1D-myo-Inositol 3-phosphate => 1-Phosphatidyl-1D-myo-inositol 3-phosphate. 1D-myo-Inositol 3-phosphate + CDP-diacylglycerol <=> 1-Phosphatidyl-1D-myo-inositol 3-phosphate + CMP (R13328, EC 2.7.8.-). Catalysed by phosphatidylinositol phosphate synthase: BAST_0798.
  myo-Inositol 4-phosphate => myo-Inositol. myo-Inositol 4-phosphate + H2O <=> myo-Inositol + Orthophosphate (R01186, EC 3.1.3.25). Catalysed by myo-inositol-1(or 4)-monophosphatase: BAST_1108.
  D-Glucose 6-phosphate <=> 1D-myo-Inositol 3-phosphate (R07324, EC 5.5.1.4). Catalysed by myo-inositol-1-phosphate synthase: BAST_1537.
